EMBL GEMs Pedobacter oryzae DSM 19973: Tyrosine, Tryptophan, and Phenylalanine Metabolism
Organism: Pedobacter oryzae DSM 19973
19 reactions and 18 genes.
The model file names no subsystems; reactions are grouped by the subsystem or pathway that their identifiers have in BiGG, VMH, KEGG or MetaCyc, so a group may be only a fragment of its pathway.

1. 3-deoxy-D-arabino-heptulosonate 7-phosphate synthetase, EC 2.5.1.54
   D-Erythrose 4-phosphate + H2O + Phosphoenolpyruvate -> 2-Dehydro-3-deoxy-D-arabino-heptonate 7-phosphate + Phosphate  (cytosol)
   Genes: WP_026899224.1

2. 3-dehydroquinate synthase, EC 4.2.3.4
   2-Dehydro-3-deoxy-D-arabino-heptonate 7-phosphate -> 3-Dehydroquinate + Phosphate  (cytosol)
   Genes: WP_026899226.1

3. 3-dehydroquinate dehydratase, irreversible, EC 4.2.1.10
   3-Dehydroquinate -> 3-Dehydroshikimate + H2O  (cytosol)
   Genes: WP_026898334.1

4. Shikimate dehydrogenase, EC 1.1.1.282
   3-Dehydroshikimate + H+ + Nicotinamide adenine dinucleotide phosphate - reduced <-> Nicotinamide adenine dinucleotide phosphate + Shikimate  (cytosol)
   Genes: WP_026897190.1

5. Shikimate kinase, EC 2.7.1.71
   ATP + Shikimate -> ADP + H+ + Shikimate 5-phosphate  (cytosol)
   Genes: WP_026896881.1

6. 3-phosphoshikimate 1-carboxyvinyltransferase, EC 2.5.1.19
   Phosphoenolpyruvate + Shikimate 5-phosphate <-> 5-O-(1-Carboxyvinyl)-3-phosphoshikimate + Phosphate  (cytosol)
   Genes: WP_026899223.1

7. Chorismate synthase, EC 4.2.3.5
   5-O-(1-Carboxyvinyl)-3-phosphoshikimate -> Chorismate + Phosphate  (cytosol)
   Genes: WP_026899222.1

8. Anthranilate synthase, EC 4.1.3.27
   Chorismate + L-Glutamine -> Anthranilate + L-Glutamate + H+ + Pyruvate  (cytosol)
   Genes: WP_026897610.1 or WP_026899366.1 or (WP_026897610.1 and WP_026897611.1)

9. Anthranilate phosphoribosyltransferase, EC 2.4.2.18
   Anthranilate + 5-Phospho-alpha-D-ribose 1-diphosphate -> Diphosphate + N-(5-Phospho-D-ribosyl)anthranilate  (cytosol)
   Genes: WP_026897610.1 or WP_026899366.1

10. Phosphoribosylanthranilate isomerase (irreversible), EC 5.3.1.24
   N-(5-Phospho-D-ribosyl)anthranilate -> 1-(2-Carboxyphenylamino)-1-deoxy-D-ribulose 5-phosphate  (cytosol)
   Genes: WP_051189813.1

11. Indole-3-glycerol-phosphate synthase, EC 4.1.1.48
   1-(2-Carboxyphenylamino)-1-deoxy-D-ribulose 5-phosphate + H+ -> C'-(3-Indolyl)-glycerol 3-phosphate + CO2 + H2O  (cytosol)
   Genes: WP_036678551.1

12. Tryptophan synthase (indoleglycerol phosphate), EC 4.2.1.20
   C'-(3-Indolyl)-glycerol 3-phosphate + L-Serine -> Glyceraldehyde 3-phosphate + H2O + L-Tryptophan  (cytosol)
   Genes: WP_026899369.1 or (WP_026899368.1 and WP_026899369.1)

13. Tryptophan synthase (indoleglycerol phosphate), EC 4.2.1.20
   C'-(3-Indolyl)-glycerol 3-phosphate -> Glyceraldehyde 3-phosphate + Indole  (cytosol)
   Genes: WP_026899369.1

14. Tryptophan synthase (indole), EC 4.2.1.20
   Indole + L-Serine -> H2O + L-Tryptophan  (cytosol)
   Genes: WP_026899368.1

15. Phenylalanine transaminase, EC 2.6.1.9
   2-Oxoglutarate + L-Phenylalanine <-> L-Glutamate + Phenylpyruvate  (cytosol)
   Genes: WP_026898403.1 or WP_026898956.1 or WP_036679024.1

16. Tyrosine transaminase, EC 2.6.1.1, 2.6.1.5, 2.6.1.57
   2-Oxoglutarate + L-Tyrosine <-> 3-(4-Hydroxyphenyl)pyruvate + L-Glutamate  (cytosol)
   Genes: WP_026898403.1 or WP_036679024.1

17. Indolepyruvate ferredoxin oxidoreductase (phenylpyvurate)
   Coenzyme A + Phenylpyruvate + Ferredoxin (oxidized form 4:2) <-> CO2 + H+ + Phenylacetyl-CoA + Ferredoxin (reduced form 4:2)  (cytosol)

18. Chorismate mutase, EC 5.4.99.5
   Chorismate -> Prephenate  (cytosol)
   Genes: WP_026899224.1 or WP_026899225.1

19. Prephenate dehydratase, EC 4.2.1.91
   H+ + Prephenate -> CO2 + H2O + Phenylpyruvate  (cytosol)
   Genes: WP_026899225.1